Pathway: Toluene degradation - Ottowia oryzae
KEGG pathway otk00623
Organism: Ottowia oryzae (Prokaryotes > Bacteria > Betaproteobacteria > Ottowia)
Derived from the reference map by orthology, which does not show that the pathway is active here.
Class: Metabolism > Xenobiotics biodegradation and metabolism

Reactions:
- 3-Chloro-2-methyldienelactone => 3-Chloro-2-methylmaleylacetate. 3-Chloro-2-methyldienelactone + H2O <=> 3-Chloro-2-methylmaleylacetate (R09220, EC 3.1.1.45). Catalysed by carboxymethylenebutenolidase: C6570_14865.
- 2-Chloro-5-methyl-cis-dienelactone => 2-Chloro-5-methylmaleylacetate. 2-Chloro-5-methyl-cis-dienelactone + H2O <=> 2-Chloro-5-methylmaleylacetate (R09222, EC 3.1.1.45). Catalysed by carboxymethylenebutenolidase: C6570_14865.
